# Lysine biosynthesis - Fervidibacillus albus
KEGG pathway faf00300
Organism: Fervidibacillus albus (Prokaryotes > Bacteria > Bacilli > Fervidibacillus)
Genes are placed on KEGG's reference pathway by orthology. The organism may not use every step.
Only part of this genome's gene assignments is listed here.
Class: Metabolism > Amino acid metabolism

## Lysine biosynthesis, acetyl-DAP pathway, aspartate => lysine (module M00525, complete in this genome)
(1) L-Aspartate => 4-Phospho-L-aspartate. ATP + L-Aspartate <=> ADP + 4-Phospho-L-aspartate (R00480, EC 2.7.2.4). Catalysed by aspartate kinase: OE104_02395, dapG (OE104_05470).
(2) 4-Phospho-L-aspartate => L-Aspartate 4-semialdehyde. L-Aspartate 4-semialdehyde + Orthophosphate + NADP+ <=> 4-Phospho-L-aspartate + NADPH + H+ (R02291, EC 1.2.1.11). Catalysed by aspartate-semialdehyde dehydrogenase: asd (OE104_05465).
(3) L-Aspartate 4-semialdehyde => (2S,4S)-4-Hydroxy-2,3,4,5-tetrahydrodipicolinate. L-Aspartate 4-semialdehyde + Pyruvate <=> (2S,4S)-4-Hydroxy-2,3,4,5-tetrahydrodipicolinate + H2O (R10147, EC 4.3.3.7). Catalysed by 4-hydroxy-tetrahydrodipicolinate synthase: dapA (OE104_05475), hpaI (OE104_06425).
(4) (2S,4S)-4-Hydroxy-2,3,4,5-tetrahydrodipicolinate => 2,3,4,5-Tetrahydrodipicolinate. 2,3,4,5-Tetrahydrodipicolinate + NAD+ + H2O <=> (2S,4S)-4-Hydroxy-2,3,4,5-tetrahydrodipicolinate + NADH + H+ (R04198, EC 1.17.1.8). Catalysed by 4-hydroxy-tetrahydrodipicolinate reductase: dapB (OE104_04445). Alternatively: 2,3,4,5-Tetrahydrodipicolinate + NADP+ + H2O <=> (2S,4S)-4-Hydroxy-2,3,4,5-tetrahydrodipicolinate + NADPH + H+ (R04199, EC 1.17.1.8). Catalysed by 4-hydroxy-tetrahydrodipicolinate reductase: dapB.
(5) 2,3,4,5-Tetrahydrodipicolinate => N-Acetyl-L-2-amino-6-oxopimelate. 2,3,4,5-Tetrahydrodipicolinate + Acetyl-CoA + H2O <=> N-Acetyl-L-2-amino-6-oxopimelate + CoA (R04364, EC 2.3.1.89). Catalysed by tetrahydrodipicolinate N-acetyltransferase: dapD (OE104_07400).
(6) N-Acetyl-L-2-amino-6-oxopimelate => N6-Acetyl-LL-2,6-diaminoheptanedioate. Reaction R04467.
(7) N6-Acetyl-LL-2,6-diaminoheptanedioate <=> LL-2,6-Diaminoheptanedioate. N6-Acetyl-LL-2,6-diaminoheptanedioate + H2O <=> Acetate + LL-2,6-Diaminoheptanedioate (R02733, EC 3.5.1.47). Catalysed by N-acetyldiaminopimelate deacetylase: OE104_07395.
(8) LL-2,6-Diaminoheptanedioate <=> meso-2,6-Diaminoheptanedioate (R02735, EC 5.1.1.7). Catalysed by diaminopimelate epimerase: dapF (OE104_07025).
(9) meso-2,6-Diaminoheptanedioate => L-Lysine. meso-2,6-Diaminoheptanedioate <=> L-Lysine + CO2 (R00451, EC 4.1.1.20). Catalysed by diaminopimelate decarboxylase: lysA (OE104_04090).

## Further reactions
- N-Succinyl-LL-2,6-diaminoheptanedioate => LL-2,6-Diaminoheptanedioate. N-Succinyl-LL-2,6-diaminoheptanedioate + H2O <=> Succinate + LL-2,6-Diaminoheptanedioate (R02734, EC 3.5.1.18). Catalysed by succinyl-diaminopimelate desuccinylase: pepV (OE104_01660).
- UDP-N-acetylmuramoyl-L-alanyl-gamma-D-glutamyl-meso-2,6-diaminopimelate => UDP-N-acetylmuramoyl-L-alanyl-D-glutamyl-6-carboxy-L-lysyl-D-alanyl-D-alanine. ATP + UDP-N-acetylmuramoyl-L-alanyl-gamma-D-glutamyl-meso-2,6-diaminopimelate + D-Alanyl-D-alanine <=> ADP + Orthophosphate + UDP-N-acetylmuramoyl-L-alanyl-D-glutamyl-6-carboxy-L-lysyl-D-alanyl-D-alanine (R04617, EC 6.3.2.10). Catalysed by UDP-N-acetylmuramoyl-tripeptide--D-alanyl-D-alanine ligase: OE104_11855.
- L-Homoserine <=> L-Aspartate 4-semialdehyde. L-Homoserine + NAD+ <=> L-Aspartate 4-semialdehyde + NADH + H+ (R01773, EC 1.1.1.3). Catalysed by homoserine dehydrogenase: OE104_14775.
- L-Homoserine <=> L-Aspartate 4-semialdehyde. L-Homoserine + NADP+ <=> L-Aspartate 4-semialdehyde + NADPH + H+ (R01775, EC 1.1.1.3). Catalysed by homoserine dehydrogenase: OE104_14775.

## Modules complete in this genome
- Lysine biosynthesis, DAP aminotransferase pathway, aspartate => lysine (M00527)
- Lysine biosynthesis, acetyl-DAP pathway, aspartate => lysine (M00525)
